Exopolysaccharide biosynthesis - Alteromonas pelagimontana
KEGG pathway apel00543
Organism: Alteromonas pelagimontana (Prokaryotes > Bacteria > other Gammaproteobacteria > Alteromonas)
The steps and any description are KEGG's general ones. This genome's genes are matched to them by orthology.
Class: Metabolism > Glycan biosynthesis and metabolism

Extracellular polysaccharides or exopolysaccharides (EPS) are diverse macromolecules synthesized by microorganisms and secreted into the surrounding environment. Major parts of biofilms for bacterial communities are formed by exopolysaccharides, such as colonic acid, alginate, Psl polysaccharide, poly-N-acetyl-glucosamine and vibrio polysaccharide. Other examples of EPSs include amylovoran and stewartan in plant-pathogenic bacteria, as well as industrially used xanthan.

Genes
CA267_005125: undecaprenyl-phosphate glucose phosphotransferase [K03606; EC 2.7.8.31]
wecA (CA267_013775): UDP-N-acetylglucosamine--undecaprenyl-phosphate N-acetylglucosaminephosphotransferase [K02851; EC 2.7.8.33, 2.7.8.35]
CA267_014315: TDP-N-acetylfucosamine:lipid II N-acetylfucosaminyltransferase [K12582; EC 2.4.1.325]
cysE (CA267_010710): serine O-acetyltransferase [K00640; EC 2.3.1.30]
cysE (CA267_015330): serine O-acetyltransferase [K00640; EC 2.3.1.30]
CA267_005055: polysaccharide pyruvyl transferase family protein [K13665]
